acute chest syndrome
Mus musculus, Rat Genome Database disease ontology annotations

A lung disease that involves a vasoocclusive crisis of the pulmonary vasculature seen in patients with sickle cell anemia. The crisis is initiated by a lung infection, and the resulting inflammation and loss of oxygen tension leads to sickling of red cells and further vasoocclusion. The disease has symptom fever, has symptom pleuritic chest pain, has symptom tachypnea, has symptom cough, has symptom hypoxemia, has symptom marked leukocytosis, and has symptom diffuse infiltrates on chest radiograph.

Identifier: DOID:1584
Synonyms: acute chest syndrome in sickle cell disease; Acute Chest Syndromes
Parent terms: is a sickle cell anemia; is a syndrome; is a lung disease; is a Respiration Disorders
Evidence codes: ISO sequence orthology

Genes annotated directly (7):
- Cttn (cortactin): severity, ISO PMID:35181549
- Gstm1 (glutathione S-transferase, mu 1): susceptibility, ISO PMID:23590899
- Gstt1 (glutathione S-transferase, theta 1): susceptibility, ISO PMID:23590899
- Hbb-b1 (hemoglobin, beta adult major chain): ISO PMID:23952145
- Hmox1 (heme oxygenase 1): ISO PMID:22966170
- Nos3 (nitric oxide synthase 3, endothelial cell): susceptibility, ISO PMID:14687036; ISO PMID:25263931
- Vegfa (vascular endothelial growth factor A): susceptibility, ISO PMID:22925497; ISO PMID:25130874
